# PPIC
Organism: Homo sapiens

Predicted complexes listed under this subunit:
1. PPIC, LY9 [hu.MAP3]
2. PPIC, CD200R1, LY9 [hu.MAP3]